Organism: Azospira oryzae PS, genome GCF_000236665.1 (Betaproteobacteria); 6 of 37 orthologous groups of one pathway present.

- FlgN, Flagellar biosynthesis/type III secretory pathway chaperone FlgN (COG3418): DSUI_RS08440 (WP_014236813.1, 155 aa)
- MltE, Lytic murein transglycosylase or regulatory protein (may contain LysM/invasin domain), includes type III secretion system proteins IagB/IpgF/YsaH (COG0741): DSUI_RS03320 (WP_014235793.1, 662 aa), DSUI_RS06440 (WP_014236424.1, 202 aa), DSUI_RS12730 (WP_014237638.1, 158 aa), DSUI_RS13700 (WP_014237817.1, 605 aa), DSUI_RS17515 (WP_014236102.1, 235 aa)
- SctL, Flagellar biosynthesis/Type III secretion system stator protein FliH/YscL/OrgB/HrpE, SctL family (COG1317): DSUI_RS08565 (WP_014236838.1, 227 aa)
- SctN, Flagellar biosynthesis/Type III secretion system ATPase FliI/YscN/InvC/EscN, SctN family (COG1157): DSUI_RS08560 (WP_232058916.1, 456 aa)
- SctQ, Flagellar biosynthesis/Type III secretion system protein FliN/YscQ/SpaO/HrcQ, SctQ family (COG1886): DSUI_RS08535 (WP_014236832.1, 145 aa)
- YlqH, Type III secretion system substrate exporter, FlhB-like (COG2257): DSUI_RS08680 (WP_014236861.1, 106 aa)
Not found in this genome: LcrH (COG6021), LcrQ (COG6030), SctA (COG6009), SctB (COG6010), SctD (COG6011), SctE (COG5613), SctF (COG6012), SctG (COG3126), SctI (COG6013), SctJ (COG4669), SctK (COG6014), SctO (COG6015), SctP (COG6016), SctR (COG4790), SctS (COG4794), SctT (COG4791), SctU (COG4792), SctV (COG4789), SctW (COG6017), SycN (COG6023), TyeA (COG6024), YopE (COG6025), YopH (COG5599), YopM (COG4886), YopP (COG6026), YopR (COG6028), YopT (COG6029), YscB (COG6020), YscE (COG6019), YscG (COG6018), YscX (COG6022)

Pathway or system: Type III secretion system.
